A KEGG organism pathway
Organism: Methylobacterium oryzae (Prokaryotes > Bacteria > Alphaproteobacteria > Methylobacterium)
Projected from a reference pathway through KEGG orthologs, so not all of it need apply to this organism.

## Reactions
L-Aspartate => 4-Phospho-L-aspartate. ATP + L-Aspartate <=> ADP + 4-Phospho-L-aspartate (R00480, EC 2.7.2.4). Catalysed by aspartate kinase: MOC_0138.
Sulfate => Adenylyl sulfate. ATP + Sulfate <=> Diphosphate + Adenylyl sulfate (R00529, EC 2.7.7.4). Catalysed by sulfate adenylyltransferase subunit 1: MOC_2188; sulfate adenylyltransferase subunit 2: MOC_2187.
Pyruvate + L-Aspartate 4-semialdehyde => (2S,4S)-4-Hydroxy-2,3,4,5-tetrahydrodipicolinate. L-Aspartate 4-semialdehyde + Pyruvate <=> (2S,4S)-4-Hydroxy-2,3,4,5-tetrahydrodipicolinate + H2O (R10147, EC 4.3.3.7). Catalysed by 4-hydroxy-tetrahydrodipicolinate synthase: MOC_1237, dapA (MOC_2296), MOC_1905.
(2S,4S)-4-Hydroxy-2,3,4,5-tetrahydrodipicolinate => 2,3,4,5-Tetrahydrodipicolinate. 2,3,4,5-Tetrahydrodipicolinate + NAD+ + H2O <=> (2S,4S)-4-Hydroxy-2,3,4,5-tetrahydrodipicolinate + NADH + H+ (R04198, EC 1.17.1.8). Catalysed by 4-hydroxy-tetrahydrodipicolinate reductase: dapB (MOC_0116).
(2S,4S)-4-Hydroxy-2,3,4,5-tetrahydrodipicolinate => 2,3,4,5-Tetrahydrodipicolinate. 2,3,4,5-Tetrahydrodipicolinate + NADP+ + H2O <=> (2S,4S)-4-Hydroxy-2,3,4,5-tetrahydrodipicolinate + NADPH + H+ (R04199, EC 1.17.1.8). Catalysed by 4-hydroxy-tetrahydrodipicolinate reductase: dapB.

## Other genes on the map
asd (MOC_0124): aspartate-semialdehyde dehydrogenase [K00133; EC 1.2.1.11]

Name of this pathway: Monobactam biosynthesis - Methylobacterium oryzae
KEGG pathway mor00261
Class: Metabolism > Biosynthesis of other secondary metabolites

Monobactams are beta-lactam antibiotics containing a monocyclic beta-lactam nucleus, which is structurally different from penicillin and cephalosporin core structures with another fused ring. This diagram shows biosynthesis of nocardicin A, a naturally occurring monobactam, via the pentapeptide formed by condensation of L-4-hydroxyphenylglycine (L-pHPG), L-arginine and L-serine. Other naturally occurring monobactams are also shown but the biosynthetic pathway is not yet fully characterized. Sulfazecin and other 3-aminomonobactamic acid derivatives are derived from serine or threonine, and tabtoxinine-beta-lactam is a phytotoxin. Aztreonam, a synthetic monobactam originally isolated as SQ 26,180 from Chromobacterium violaceum, is the first clinically used monobactam.
